D-gluconate degradation in Phalacrocorax carbo

Class: Carbohydrate acid metabolism. Proteins placed by automatic annotation (unreviewed entries).

Member: gluconokinase (EC 2.7.1.12). Genes: N336_00806 (A0A093R3I4)
  D-gluconate + ATP = 6-phospho-D-gluconate + ADP + H(+) [RHEA:19433]
